AMP biosynthesis via de novo pathway in Spiroplasma apis B31

Class: Purine metabolism. Proteins placed by automatic annotation (unreviewed entries).

Sub-pathway: AMP from IMP
Step 1 of 2: adenylosuccinate synthase (EC 6.3.4.4). Genes: purA (SAPIS_v1c09820, V5RJE6)
  IMP + L-aspartate + GTP = N(6)-(1,2-dicarboxyethyl)-AMP + GDP + phosphate + 2 H(+) [RHEA:15753]
Step 2 of 2: adenylosuccinate lyase (EC 4.3.2.2). Genes: purB (SAPIS_v1c09810, V5RL20)
  (2S)-2-[5-amino-1-(5-phospho-beta-D-ribosyl)imidazole-4-carboxamido]succinate = 5-amino-1-(5-phospho-beta-D-ribosyl)imidazole-4-carboxamide + fumarate [RHEA:23920]
  N(6)-(1,2-dicarboxyethyl)-AMP = fumarate + AMP [RHEA:16853]
